Pathway: Purine metabolism - Chromobacterium vaccinii
KEGG pathway cvc00230
Organism: Chromobacterium vaccinii (Prokaryotes > Bacteria > Betaproteobacteria > Chromobacterium)
Derived from the reference map by orthology, which does not show that the pathway is active here.
Only part of this genome's gene assignments is listed here.
Class: Metabolism > Nucleotide metabolism

De novo purine biosynthesis, PRPP + glutamine => IMP (module M00048, complete in this genome):
1) 5-Phospho-alpha-D-ribose 1-diphosphate + L-Glutamine => 5-Phosphoribosylamine. 5-Phosphoribosylamine + Diphosphate + L-Glutamate <=> L-Glutamine + 5-Phospho-alpha-D-ribose 1-diphosphate + H2O (R01072, EC 2.4.2.14). Catalysed by amidophosphoribosyltransferase: BKX93_03395.
2) 5-Phosphoribosylamine => 5'-Phosphoribosylglycinamide. ATP + 5-Phosphoribosylamine + Glycine <=> ADP + Orthophosphate + 5'-Phosphoribosylglycinamide (R04144, EC 6.3.4.13). Catalysed by phosphoribosylamine---glycine ligase: BKX93_12640.
3) 5'-Phosphoribosylglycinamide => 5'-Phosphoribosyl-N-formylglycinamide. 10-Formyltetrahydrofolate + 5'-Phosphoribosylglycinamide <=> Tetrahydrofolate + 5'-Phosphoribosyl-N-formylglycinamide (R04325, EC 2.1.2.2). Catalysed by phosphoribosylglycinamide formyltransferase 1: BKX93_08945.
4) 5'-Phosphoribosyl-N-formylglycinamide => 2-(Formamido)-N1-(5'-phosphoribosyl)acetamidine. ATP + 5'-Phosphoribosyl-N-formylglycinamide + L-Glutamine + H2O <=> ADP + Orthophosphate + 2-(Formamido)-N1-(5'-phosphoribosyl)acetamidine + L-Glutamate (R04463, EC 6.3.5.3). Catalysed by phosphoribosylformylglycinamidine synthase: BKX93_00460.
5) 2-(Formamido)-N1-(5'-phosphoribosyl)acetamidine => Aminoimidazole ribotide. ATP + 2-(Formamido)-N1-(5'-phosphoribosyl)acetamidine <=> ADP + Orthophosphate + Aminoimidazole ribotide (R04208, EC 6.3.3.1). Catalysed by phosphoribosylformylglycinamidine cyclo-ligase: BKX93_08940.
6) Aminoimidazole ribotide => 5-Carboxyamino-1-(5-phospho-D-ribosyl)imidazole. ATP + Aminoimidazole ribotide + HCO3- <=> ADP + Orthophosphate + 5-Carboxyamino-1-(5-phospho-D-ribosyl)imidazole (R07404, EC 6.3.4.18). Catalysed by 5-(carboxyamino)imidazole ribonucleotide synthase: BKX93_14620.
7) 5-Carboxyamino-1-(5-phospho-D-ribosyl)imidazole <=> 1-(5-Phospho-D-ribosyl)-5-amino-4-imidazolecarboxylate (R07405, EC 5.4.99.18). Catalysed by 5-(carboxyamino)imidazole ribonucleotide mutase: BKX93_14625.
8) 1-(5-Phospho-D-ribosyl)-5-amino-4-imidazolecarboxylate <=> 1-(5'-Phosphoribosyl)-5-amino-4-(N-succinocarboxamide)-imidazole. ATP + 1-(5-Phospho-D-ribosyl)-5-amino-4-imidazolecarboxylate + L-Aspartate <=> ADP + Orthophosphate + 1-(5'-Phosphoribosyl)-5-amino-4-(N-succinocarboxamide)-imidazole (R04591, EC 6.3.2.6). Catalysed by phosphoribosylaminoimidazole-succinocarboxamide synthase: BKX93_14605.
9) 1-(5'-Phosphoribosyl)-5-amino-4-(N-succinocarboxamide)-imidazole <=> 1-(5'-Phosphoribosyl)-5-amino-4-imidazolecarboxamide. 1-(5'-Phosphoribosyl)-5-amino-4-(N-succinocarboxamide)-imidazole <=> Fumarate + 1-(5'-Phosphoribosyl)-5-amino-4-imidazolecarboxamide (R04559, EC 4.3.2.2). Catalysed by adenylosuccinate lyase: BKX93_09995.
10) 1-(5'-Phosphoribosyl)-5-amino-4-imidazolecarboxamide => 1-(5'-Phosphoribosyl)-5-formamido-4-imidazolecarboxamide. 10-Formyltetrahydrofolate + 1-(5'-Phosphoribosyl)-5-amino-4-imidazolecarboxamide <=> Tetrahydrofolate + 1-(5'-Phosphoribosyl)-5-formamido-4-imidazolecarboxamide (R04560, EC 2.1.2.3). Catalysed by phosphoribosylaminoimidazolecarboxamide formyltransferase / IMP cyclohydrolase: BKX93_12645.
11) 1-(5'-Phosphoribosyl)-5-formamido-4-imidazolecarboxamide <=> IMP. IMP + H2O <=> 1-(5'-Phosphoribosyl)-5-formamido-4-imidazolecarboxamide (R01127, EC 3.5.4.10). Catalysed by phosphoribosylaminoimidazolecarboxamide formyltransferase / IMP cyclohydrolase: BKX93_12645.

Guanine ribonucleotide biosynthesis, IMP => GDP,GTP (module M00050, complete in this genome):
1) IMP => Xanthosine 5'-phosphate. IMP + NAD+ + H2O <=> Xanthosine 5'-phosphate + NADH + H+ (R01130, EC 1.1.1.205). Catalysed by IMP dehydrogenase: BKX93_19430.
2) Xanthosine 5'-phosphate => GMP. ATP + Xanthosine 5'-phosphate + Ammonia <=> AMP + Diphosphate + GMP (R01230, EC 6.3.5.2). Catalysed by GMP synthase (glutamine-hydrolysing): BKX93_08060, BKX93_09560. Alternatively: ATP + Xanthosine 5'-phosphate + L-Glutamine + H2O <=> AMP + Diphosphate + GMP + L-Glutamate (R01231, EC 6.3.5.2). Catalysed by GMP synthase (glutamine-hydrolysing): BKX93_08060, BKX93_09560.
3) GMP <=> GDP. ATP + GMP <=> ADP + GDP (R00332, EC 2.7.4.8). Catalysed by guanylate kinase: BKX93_09675.
4) GDP <=> GTP. ATP + GDP <=> ADP + GTP (R00330, EC 2.7.4.6). Catalysed by nucleoside-diphosphate kinase: BKX93_08540.

Adenine ribonucleotide biosynthesis, IMP => ADP,ATP (module M00049, complete in this genome):
1) IMP => N6-(1,2-Dicarboxyethyl)-AMP. GTP + IMP + L-Aspartate <=> GDP + Orthophosphate + N6-(1,2-Dicarboxyethyl)-AMP (R01135, EC 6.3.4.4). Catalysed by adenylosuccinate synthase: BKX93_08470, BKX93_11830.
2) N6-(1,2-Dicarboxyethyl)-AMP => AMP. N6-(1,2-Dicarboxyethyl)-AMP <=> Fumarate + AMP (R01083, EC 4.3.2.2). Catalysed by adenylosuccinate lyase: BKX93_09995.
3) AMP <=> ADP. ATP + AMP <=> 2 ADP (R00127, EC 2.7.4.3). Catalysed by adenylate kinase: BKX93_07445.
4) ADP <=> ATP. ATP + NDP <=> ADP + Nucleoside triphosphate (R00331, EC 2.7.4.6). Catalysed by nucleoside-diphosphate kinase: BKX93_08540.

Deoxyribonucleotide biosynthesis, ADP/GDP/CDP/UDP => dATP/dGTP/dCTP/dUTP (module M00053, complete in this genome):
1) ADP => dADP. dADP + Thioredoxin disulfide + H2O <=> Thioredoxin + ADP (R02017, EC 1.17.4.1). Catalysed by ribonucleoside-diphosphate reductase alpha chain: BKX93_01325, BKX93_20255; ribonucleoside-diphosphate reductase beta chain: BKX93_01305.
2) dADP <=> dATP. ATP + dADP <=> ADP + dATP (R01137, EC 2.7.4.6). Catalysed by nucleoside-diphosphate kinase: BKX93_08540.
3) New starting compound: GDP => dGDP. dGDP + Thioredoxin disulfide + H2O <=> GDP + Thioredoxin (R02019, EC 1.17.4.1). Catalysed by ribonucleoside-diphosphate reductase alpha chain: BKX93_01325, BKX93_20255; ribonucleoside-diphosphate reductase beta chain: BKX93_01305.
4) dGDP <=> dGTP. ATP + dGDP <=> ADP + dGTP (R01857, EC 2.7.4.6). Catalysed by nucleoside-diphosphate kinase: BKX93_08540.
5) New starting compound: CDP => dCDP. dCDP + Thioredoxin disulfide + H2O <=> Thioredoxin + CDP (R02024, EC 1.17.4.1). Catalysed by ribonucleoside-diphosphate reductase alpha chain: BKX93_01325, BKX93_20255; ribonucleoside-diphosphate reductase beta chain: BKX93_01305.
6) dCDP => dCTP. ATP + dCDP <=> ADP + dCTP (R02326, EC 2.7.4.6). Catalysed by nucleoside-diphosphate kinase: BKX93_08540.
7) New starting compound: UDP => dUDP. dUDP + Thioredoxin disulfide + H2O <=> Thioredoxin + UDP (R02018, EC 1.17.4.1). Catalysed by ribonucleoside-diphosphate reductase alpha chain: BKX93_01325, BKX93_20255; ribonucleoside-diphosphate reductase beta chain: BKX93_01305.
8) dUDP => dUTP. ATP + dUDP <=> ADP + dUTP (R02331, EC 2.7.4.6). Catalysed by nucleoside-diphosphate kinase: BKX93_08540.

Adenine ribonucleotide degradation, AMP => Urate (module M00958, partly present):
1) AMP => IMP. Reaction R00181.
2) IMP => Inosine. IMP + H2O <=> Inosine + Orthophosphate (R01126, EC 3.1.3.5). Catalysed by 5'-nucleotidase: BKX93_06150; 5'-nucleotidase: BKX93_06980; 5'/3'-nucleotidase: BKX93_09245; 5'-nucleotidase / UDP-sugar diphosphatase: ushA (BKX93_21925).
3) From the substrate of step 1: AMP => Adenosine. AMP + H2O <=> Adenosine + Orthophosphate (R00183, EC 3.1.3.5). Catalysed by 5'-nucleotidase: BKX93_06150; 5'-nucleotidase: BKX93_06980; 5'/3'-nucleotidase: BKX93_09245; 5'-nucleotidase / UDP-sugar diphosphatase: ushA.
4) Adenosine => Inosine. Adenosine + H2O <=> Inosine + Ammonia (R01560, EC 3.5.4.4). Catalysed by adenosine deaminase: BKX93_12165; purine-nucleoside/S-methyl-5'-thioadenosine phosphorylase / adenosine deaminase: BKX93_00920.
5) Inosine <=> Hypoxanthine. Inosine + Orthophosphate <=> Hypoxanthine + alpha-D-Ribose 1-phosphate (R01863, EC 2.4.2.1). Catalysed by purine-nucleoside phosphorylase: BKX93_09340; purine-nucleoside/S-methyl-5'-thioadenosine phosphorylase / adenosine deaminase: BKX93_00920.
6) Hypoxanthine => Xanthine. Reaction R01768 or R01769.
7) Xanthine => Urate. Reaction R02103 or R02107.

Guanine ribonucleotide degradation, GMP => Urate (module M00959, partly present):
1) GMP => Guanosine. GMP + H2O <=> Guanosine + Orthophosphate (R01227, EC 3.1.3.5). Catalysed by 5'-nucleotidase: BKX93_06150; 5'-nucleotidase: BKX93_06980; 5'/3'-nucleotidase: BKX93_09245; 5'-nucleotidase / UDP-sugar diphosphatase: ushA.
2) Guanosine <=> Guanine. Guanosine + Orthophosphate <=> Guanine + alpha-D-Ribose 1-phosphate (R02147, EC 2.4.2.1). Catalysed by purine-nucleoside phosphorylase: BKX93_09340; purine-nucleoside/S-methyl-5'-thioadenosine phosphorylase / adenosine deaminase: BKX93_00920.
3) Guanine => Xanthine. Guanine + H2O <=> Xanthine + Ammonia (R01676, EC 3.5.4.3). Catalysed by guanine deaminase: BKX93_12455.
4) Xanthine => Urate. Reaction R02103 or R02107.

Further reactions:
  D-Ribose 5-phosphate => 5-Phospho-alpha-D-ribose 1-diphosphate. ATP + D-Ribose 5-phosphate <=> AMP + 5-Phospho-alpha-D-ribose 1-diphosphate (R01049, EC 2.7.6.1). Catalysed by ribose-phosphate pyrophosphokinase: BKX93_17240.
  1-(5'-Phosphoribosyl)-5-amino-4-imidazolecarboxamide <=> 5-Amino-4-imidazolecarboxyamide. 1-(5'-Phosphoribosyl)-5-amino-4-imidazolecarboxamide + Diphosphate <=> 5-Amino-4-imidazolecarboxyamide + 5-Phospho-alpha-D-ribose 1-diphosphate (R04378, EC 2.4.2.7). Catalysed by adenine phosphoribosyltransferase: BKX93_09685.
  Hypoxanthine => IMP. IMP + Diphosphate <=> Hypoxanthine + 5-Phospho-alpha-D-ribose 1-diphosphate (R01132, EC 2.4.2.8). Catalysed by hypoxanthine phosphoribosyltransferase: BKX93_10255.
  Adenine <=> Deoxyadenosine. Deoxyadenosine + Orthophosphate <=> Adenine + 2-Deoxy-D-ribose 1-phosphate (R02557, EC 2.4.2.1). Catalysed by purine-nucleoside phosphorylase: BKX93_09340.
  dAMP <=> dADP. ATP + dAMP <=> ADP + dADP (R01547, EC 2.7.4.3). Catalysed by adenylate kinase: BKX93_07445.
  dAMP <=> Deoxyadenosine. dAMP + H2O <=> Deoxyadenosine + Orthophosphate (R02088, EC 3.1.3.5, 3.1.3.89). Catalysed by 5'-nucleotidase: BKX93_06150; 5'-nucleotidase: BKX93_06980; 5'/3'-nucleotidase: BKX93_09245; 5'-nucleotidase: BKX93_02095, BKX93_12485; 5'-nucleotidase / UDP-sugar diphosphatase: ushA.
  Deoxyadenosine => Deoxyinosine. Deoxyadenosine + H2O <=> Deoxyinosine + Ammonia (R02556, EC 3.5.4.4). Catalysed by adenosine deaminase: BKX93_12165.
  Deoxyinosine <=> Hypoxanthine. Deoxyinosine + Orthophosphate <=> Hypoxanthine + 2-Deoxy-D-ribose 1-phosphate (R02748, EC 2.4.2.1). Catalysed by purine-nucleoside phosphorylase: BKX93_09340.
  AMP <=> Adenine. AMP + Diphosphate <=> Adenine + 5-Phospho-alpha-D-ribose 1-diphosphate (R00190, EC 2.4.2.7). Catalysed by adenine phosphoribosyltransferase: BKX93_09685.
  Adenosine <=> AMP. ATP + Adenosine <=> ADP + AMP (R00185, EC 2.7.1.20). Catalysed by adenosine kinase: BKX93_15995.
  Adenosine <=> Adenine. Adenosine + Orthophosphate <=> Adenine + alpha-D-Ribose 1-phosphate (R01561, EC 2.4.2.1). Catalysed by purine-nucleoside phosphorylase: BKX93_09340; purine-nucleoside/S-methyl-5'-thioadenosine phosphorylase / adenosine deaminase: BKX93_00920.
  Xanthine => Xanthosine 5'-phosphate. Xanthosine 5'-phosphate + Diphosphate <=> Xanthine + 5-Phospho-alpha-D-ribose 1-diphosphate (R02142, EC 2.4.2.8). Catalysed by hypoxanthine phosphoribosyltransferase: BKX93_10255.
  Xanthosine 5'-phosphate => Xanthosine. Xanthosine 5'-phosphate + H2O <=> Xanthosine + Orthophosphate (R02719, EC 3.1.3.5). Catalysed by 5'-nucleotidase: BKX93_06150; 5'-nucleotidase: BKX93_06980; 5'/3'-nucleotidase: BKX93_09245; 5'-nucleotidase / UDP-sugar diphosphatase: ushA.
  Xanthosine <=> Xanthine. Xanthosine + Orthophosphate <=> Xanthine + alpha-D-Ribose 1-phosphate (R02297, EC 2.4.2.1). Catalysed by purine-nucleoside phosphorylase: BKX93_09340.
  Carbamoyl phosphate => HCO3- + Ammonia. ATP + Ammonia + HCO3- <=> ADP + Carbamoyl phosphate + H2O (R00150, EC 2.7.2.2). Catalysed by carbamate kinase: BKX93_09715.
  P1,P4-Bis(5'-adenosyl)tetraphosphate => ADP. P1,P4-Bis(5'-adenosyl)tetraphosphate + H2O <=> 2 ADP (R00125, EC 3.6.1.41). Catalysed by bis(5'-nucleosyl)-tetraphosphatase (symmetrical): BKX93_17190.
  3',5'-Cyclic AMP => AMP. 3',5'-Cyclic AMP + H2O <=> AMP (R00191, EC 3.1.4.53). Catalysed by 3',5'-cyclic-AMP phosphodiesterase: BKX93_10800.
  ATP => dATP. ATP + Formate <=> dATP + CO2 + H2O (R11634, EC 1.1.98.6). Catalysed by ribonucleoside-triphosphate reductase (formate): BKX93_02615.
  GMP => IMP. IMP + Ammonia + NADP+ <=> GMP + NADPH + H+ (R01134, EC 1.7.1.7). Catalysed by GMP reductase: BKX93_05325.
  Guanine => GMP. GMP + Diphosphate <=> Guanine + 5-Phospho-alpha-D-ribose 1-diphosphate (R01229, EC 2.4.2.8). Catalysed by hypoxanthine phosphoribosyltransferase: BKX93_10255.
  dGTP => dGMP. dGTP + H2O <=> dGMP + Diphosphate (R01855, EC 3.6.1.-). Catalysed by XTP/dITP diphosphohydrolase: BKX93_17675.
  dGMP <=> Deoxyguanosine. dGMP + H2O <=> Deoxyguanosine + Orthophosphate (R01968, EC 3.1.3.5, 3.1.3.89). Catalysed by 5'-nucleotidase: BKX93_06150; 5'-nucleotidase: BKX93_06980; 5'/3'-nucleotidase: BKX93_09245; 5'-nucleotidase: BKX93_02095, BKX93_12485; 5'-nucleotidase / UDP-sugar diphosphatase: ushA.
  dGMP <=> dGDP. ATP + dGMP <=> ADP + dGDP (R02090, EC 2.7.4.8). Catalysed by guanylate kinase: BKX93_09675.
  N6-Succino-2-amino-2'-deoxyadenylate => dZMP. N6-Succino-2-amino-2'-deoxyadenylate <=> dZMP + Fumarate (R12851, EC 4.3.2.2). Catalysed by adenylosuccinate lyase: BKX93_09995.
  dZMP => dZDP. dZMP + ATP <=> dZDP + ADP (R12852, EC 2.7.4.8). Catalysed by guanylate kinase: BKX93_09675.
  dZDP => dZTP. dZDP + ATP <=> dZTP + ADP (R12853, EC 2.7.4.6). Catalysed by nucleoside-diphosphate kinase: BKX93_08540.
  Deoxyguanosine <=> Guanine. Deoxyguanosine + Orthophosphate <=> Guanine + 2-Deoxy-D-ribose 1-phosphate (R01969, EC 2.4.2.1). Catalysed by purine-nucleoside phosphorylase: BKX93_09340.
  dGTP => Deoxyguanosine. dGTP + H2O <=> Deoxyguanosine + Triphosphate (R01856, EC 3.1.5.1). Catalysed by dGTPase: BKX93_06845.
  GTP => Guanosine 3'-diphosphate 5'-triphosphate. ATP + GTP <=> AMP + Guanosine 3'-diphosphate 5'-triphosphate (R00429, EC 2.7.6.5). Catalysed by GTP pyrophosphokinase: BKX93_09360; GTP diphosphokinase / guanosine-3',5'-bis(diphosphate) 3'-diphosphatase: BKX93_09665.
  Guanosine 3'-diphosphate 5'-triphosphate <=> Guanosine 3',5'-bis(diphosphate). Guanosine 3'-diphosphate 5'-triphosphate + H2O <=> Guanosine 3',5'-bis(diphosphate) + Orthophosphate (R03409, EC 3.6.1.11, 3.6.1.40). Catalysed by exopolyphosphatase / guanosine-5'-triphosphate,3'-diphosphate pyrophosphatase: BKX93_19230.
  Guanosine 3',5'-bis(diphosphate) <=> GDP. Guanosine 3',5'-bis(diphosphate) + H2O <=> GDP + Diphosphate (R00336, EC 3.1.7.2). Catalysed by GTP diphosphokinase / guanosine-3',5'-bis(diphosphate) 3'-diphosphatase: BKX93_09665.
  GTP => dGTP. GTP + Formate <=> dGTP + CO2 + H2O (R11633, EC 1.1.98.6). Catalysed by ribonucleoside-triphosphate reductase (formate): BKX93_02615.
  IDP <=> ITP. ATP + IDP <=> ADP + ITP (R00722, EC 2.7.4.6). Catalysed by nucleoside-diphosphate kinase: BKX93_08540.
  ITP => IMP. ITP + H2O <=> IMP + Diphosphate (R00720, EC 3.6.1.66). Catalysed by XTP/dITP diphosphohydrolase: BKX93_17675.
  ADP-ribose => D-Ribose 5-phosphate. ADP-ribose + H2O <=> AMP + D-Ribose 5-phosphate (R01054, EC 3.6.1.13, 3.6.1.-). Catalysed by ADP-ribose diphosphatase: BKX93_22230.
  alpha-D-Ribose 1-phosphate <=> D-Ribose 5-phosphate (R01057, EC 5.4.2.2, 5.4.2.7). Catalysed by phosphopentomutase: BKX93_09345; phosphomannomutase / phosphoglucomutase: BKX93_00825.
  XTP => Xanthosine 5'-phosphate. XTP + H2O <=> Xanthosine 5'-phosphate + Diphosphate (R02720, EC 3.6.1.66). Catalysed by XTP/dITP diphosphohydrolase: BKX93_17675.
  dIDP <=> dITP. ATP + dIDP <=> ADP + dITP (R03530, EC 2.7.4.6). Catalysed by nucleoside-diphosphate kinase: BKX93_08540.
  dITP => 2'-Deoxyinosine 5'-phosphate. dITP + H2O <=> 2'-Deoxyinosine 5'-phosphate + Diphosphate (R03531, EC 3.6.1.66). Catalysed by XTP/dITP diphosphohydrolase: BKX93_17675.
  2',3'-Cyclic AMP => 3'-AMP. 2',3'-Cyclic AMP + H2O <=> 3'-AMP (R03537, EC 3.1.4.16). Catalysed by 2',3'-cyclic-nucleotide 2'-phosphodiesterase / 3'-nucleotidase: cpdB (BKX93_13960).
  3'-AMP => Adenosine. 3'-AMP + H2O <=> Adenosine + Orthophosphate (R01562, EC 3.1.3.6). Catalysed by 2',3'-cyclic-nucleotide 2'-phosphodiesterase / 3'-nucleotidase: cpdB; 5'/3'-nucleotidase: BKX93_09245.
  2',3'-Cyclic GMP => Guanosine 3'-phosphate. 2',3'-Cyclic GMP + H2O <=> Guanosine 3'-phosphate (R05135, EC 3.1.4.16). Catalysed by 2',3'-cyclic-nucleotide 2'-phosphodiesterase / 3'-nucleotidase: cpdB.
  Guanosine 3'-phosphate => Guanosine. Guanosine 3'-phosphate + H2O <=> Guanosine + Orthophosphate (R02148, EC 3.1.3.6). Catalysed by 2',3'-cyclic-nucleotide 2'-phosphodiesterase / 3'-nucleotidase: cpdB; 5'/3'-nucleotidase: BKX93_09245.
  Sulfate => Adenylyl sulfate. ATP + Sulfate <=> Diphosphate + Adenylyl sulfate (R00529, EC 2.7.7.4). Catalysed by sulfate adenylyltransferase subunit 1: BKX93_01410; sulfate adenylyltransferase subunit 2: BKX93_01405.
  Adenylyl sulfate => 3'-Phosphoadenylyl sulfate. ATP + Adenylyl sulfate <=> ADP + 3'-Phosphoadenylyl sulfate (R00509, EC 2.7.1.25). Catalysed by adenylylsulfate kinase: BKX93_00765.

Modules complete in this genome:
  De novo purine biosynthesis, PRPP + glutamine => IMP (M00048)
  Adenine ribonucleotide biosynthesis, IMP => ADP,ATP (M00049)
  Guanine ribonucleotide biosynthesis, IMP => GDP,GTP (M00050)
  Deoxyribonucleotide biosynthesis, ADP/GDP/CDP/UDP => dATP/dGTP/dCTP/dUTP (M00053)
  PRPP biosynthesis, ribose-5P => PRPP (M00005)
